A KEGG organism pathway
Organism: Oceanisphaera avium (Prokaryotes > Bacteria > other Gammaproteobacteria > Oceanisphaera)
The steps and any description are KEGG's general ones. This genome's genes are matched to them by orthology.

Reaction sequence 1:
1. Pyruvate + Thiamin diphosphate => 2-(alpha-Hydroxyethyl)thiamine diphosphate. Pyruvate + Thiamin diphosphate <=> 2-(alpha-Hydroxyethyl)thiamine diphosphate + CO2 (R00014, EC 1.2.4.1). Catalysed by pyruvate dehydrogenase E1 component: CBP12_12595.
2. 2-(alpha-Hydroxyethyl)thiamine diphosphate + Enzyme N6-(lipoyl)lysine <=> [Dihydrolipoyllysine-residue acetyltransferase] S-acetyldihydrolipoyllysine + Thiamin diphosphate (R03270, EC 1.2.4.1). Catalysed by pyruvate dehydrogenase E1 component: CBP12_12595.
3. [Dihydrolipoyllysine-residue acetyltransferase] S-acetyldihydrolipoyllysine => Acetyl-CoA + Enzyme N6-(dihydrolipoyl)lysine. Acetyl-CoA + Enzyme N6-(dihydrolipoyl)lysine <=> CoA + [Dihydrolipoyllysine-residue acetyltransferase] S-acetyldihydrolipoyllysine (R02569, EC 2.3.1.12). Catalysed by pyruvate dehydrogenase E2 component (dihydrolipoyllysine-residue acetyltransferase): aceF (CBP12_12600).
- Alternative to steps 1-3: Pyruvate => Acetyl-CoA. Pyruvate + CoA + NAD+ <=> Acetyl-CoA + CO2 + NADH + H+ (R00209, EC 1.2.1.104). Catalysed by pyruvate dehydrogenase E1 component: CBP12_12595; dihydrolipoyl dehydrogenase: CBP12_12605, CBP12_12945; pyruvate dehydrogenase E2 component (dihydrolipoyllysine-residue acetyltransferase): aceF.
4. Enzyme N6-(dihydrolipoyl)lysine <=> Enzyme N6-(lipoyl)lysine. Enzyme N6-(dihydrolipoyl)lysine + NAD+ <=> Enzyme N6-(lipoyl)lysine + NADH + H+ (R07618, EC 1.8.1.4). Catalysed by dihydrolipoyl dehydrogenase: CBP12_12605, CBP12_12945.

Reaction sequence 2:
1. Octanoyl-[acp] => [Lipoyl-carrier protein E2]-N6-octanoyl-L-lysine. Octanoyl-[acp] + Lipoyl-carrier protein E2 <=> [Lipoyl-carrier protein E2]-N6-octanoyl-L-lysine + Acyl-carrier protein (R12427, EC 2.3.1.181). Catalysed by lipoyl(octanoyl) transferase: CBP12_06385.
2. [Lipoyl-carrier protein E2]-N6-octanoyl-L-lysine => Enzyme N6-(dihydrolipoyl)lysine. [Lipoyl-carrier protein E2]-N6-octanoyl-L-lysine + [Fe-S] cluster scaffold protein carrying a [4Fe-4S]2+ cluster + 2 S-Adenosyl-L-methionine + 2 Reduced [2Fe-2S] ferredoxin + 8 H+ <=> Enzyme N6-(dihydrolipoyl)lysine + [Fe-S] cluster scaffold protein + 2 Hydrogen sulfide + 4 Fe2+ + 2 L-Methionine + 2 5'-Deoxyadenosine + 2 Oxidized [2Fe-2S] ferredoxin (R12423, EC 2.8.1.8). Catalysed by lipoyl synthase: CBP12_06390.
3. From the substrate of step 1: Octanoyl-[acp] => [Glycine cleavage system H]-N6-octanoyl-L-lysine. Octanoyl-[acp] + Glycine cleavage system H <=> [Glycine cleavage system H]-N6-octanoyl-L-lysine + Acyl-carrier protein (R12428, EC 2.3.1.181). Catalysed by lipoyl(octanoyl) transferase: CBP12_06385.
4. [Glycine cleavage system H]-N6-octanoyl-L-lysine => Dihydrolipoylprotein. [Glycine cleavage system H]-N6-octanoyl-L-lysine + [Fe-S] cluster scaffold protein carrying a [4Fe-4S]2+ cluster + 2 S-Adenosyl-L-methionine + 2 Reduced [2Fe-2S] ferredoxin + 8 H+ <=> Dihydrolipoylprotein + [Fe-S] cluster scaffold protein + 2 Hydrogen sulfide + 4 Fe2+ + 2 L-Methionine + 2 5'-Deoxyadenosine + 2 Oxidized [2Fe-2S] ferredoxin (R12424, EC 2.8.1.8). Catalysed by lipoyl synthase: CBP12_06390.

Further reactions:
- Dihydrolipoylprotein <=> Lipoylprotein. Dihydrolipoylprotein + NAD+ <=> Lipoylprotein + NADH + H+ (R03815, EC 1.8.1.4). Catalysed by dihydrolipoyl dehydrogenase: CBP12_12605, CBP12_12945.
- 2-Oxoglutarate + Thiamin diphosphate => 3-Carboxy-1-hydroxypropyl-ThPP. 2-Oxoglutarate + Thiamin diphosphate <=> 3-Carboxy-1-hydroxypropyl-ThPP + CO2 (R00621, EC 1.2.4.2). Catalysed by 2-oxoglutarate dehydrogenase E1 component: CBP12_01765.
- 3-Carboxy-1-hydroxypropyl-ThPP + Enzyme N6-(lipoyl)lysine <=> [Dihydrolipoyllysine-residue succinyltransferase] S-succinyldihydrolipoyllysine + Thiamin diphosphate (R03316, EC 1.2.4.2). Catalysed by 2-oxoglutarate dehydrogenase E1 component: CBP12_01765.
- [Dihydrolipoyllysine-residue succinyltransferase] S-glutaryldihydrolipoyllysine => Enzyme N6-(dihydrolipoyl)lysine + Glutaryl-CoA. Glutaryl-CoA + Enzyme N6-(dihydrolipoyl)lysine <=> CoA + [Dihydrolipoyllysine-residue succinyltransferase] S-glutaryldihydrolipoyllysine (R02571, EC 2.3.1.61). Catalysed by 2-oxoglutarate dehydrogenase E2 component (dihydrolipoamide succinyltransferase): CBP12_01770.
- [Dihydrolipoyllysine-residue succinyltransferase] S-succinyldihydrolipoyllysine => Succinyl-CoA + Enzyme N6-(dihydrolipoyl)lysine. Succinyl-CoA + Enzyme N6-(dihydrolipoyl)lysine <=> CoA + [Dihydrolipoyllysine-residue succinyltransferase] S-succinyldihydrolipoyllysine (R02570, EC 2.3.1.61). Catalysed by 2-oxoglutarate dehydrogenase E2 component (dihydrolipoamide succinyltransferase): CBP12_01770.
- (R)-Lipoate => Lipoyl-AMP. ATP + (R)-Lipoate <=> Diphosphate + Lipoyl-AMP (R07770, EC 6.3.1.20). Catalysed by lipoate---protein ligase: CBP12_04010.
- Octanoic acid => [Lipoyl-carrier protein E2]-N6-octanoyl-L-lysine. ATP + Octanoic acid + Lipoyl-carrier protein E2 <=> [Lipoyl-carrier protein E2]-N6-octanoyl-L-lysine + AMP + Diphosphate (R12429, EC 6.3.1.20). Catalysed by lipoate---protein ligase: CBP12_04010.
- (R)-Lipoate => Lipoylprotein. ATP + (R)-Lipoate + Glycine cleavage system H <=> Lipoylprotein + AMP + Diphosphate (R12433, EC 6.3.1.20). Catalysed by lipoate---protein ligase: CBP12_04010.
- Dihydrolipoate => Dihydrolipoyl-AMP. ATP + Dihydrolipoate <=> Dihydrolipoyl-AMP + Diphosphate (R12434). Catalysed by lipoate---protein ligase: CBP12_04010.
- (R)-Lipoate => Enzyme N6-(lipoyl)lysine. ATP + (R)-Lipoate + Lipoyl-carrier protein E2 <=> Enzyme N6-(lipoyl)lysine + AMP + Diphosphate (R12449, EC 6.3.1.20). Catalysed by lipoate---protein ligase: CBP12_04010.

Other genes on the map:
- CBP12_01350: glycine cleavage system protein H [K02437]

The pathway described above: Lipoic acid metabolism - Oceanisphaera avium
KEGG pathway ocm00785
Class: Metabolism > Metabolism of cofactors and vitamins

Modules complete in this genome:
- Pyruvate oxidation, pyruvate => acetyl-CoA (M00307)
- Lipoic acid biosynthesis, plants and bacteria, octanoyl-ACP => dihydrolipoyl-E2/H (M00881)
